Organism: Nelumbo nucifera
Source: SacredlotusCyc enzyme list, placed on PMN pathways by enzyme name (computationally predicted pathway/genome database)

Steps:
1. pyruvate + phosphate + ATP <=> H+ + phosphoenolpyruvate + AMP + diphosphate (EC 2.7.9.1)
   enzyme: pyruvate phosphate dikinase, encoded by LOC104586873, LOC104613169
2. phosphoenolpyruvate + hydrogen carbonate => phosphate + oxaloacetate (EC 4.1.1.31)
   enzyme: phosphoenolpyruvate carboxylase, encoded by LOC104611594, LOC104600964, LOC104613119, LOC104603083
3. acetyl-CoA + H2O + oxaloacetate => citrate + coenzyme A + H+ (EC 2.3.3.3, 2.3.3.16, 2.3.3.1)
   enzyme: citrate synthase, encoded by LOC104603546, LOC104609004
4. citrate <=> cis-aconitate + H2O (EC 4.2.1.3)
   enzyme: aconitase, encoded by LOC104610937, LOC104612799, LOC104604302
5. cis-aconitate + H2O <=> D-threo-isocitrate (EC 4.2.1.3)
   enzyme: aconitase, encoded by LOC104610937, LOC104612799, LOC104604302
6. D-threo-isocitrate + NADP+ <=> 2-oxoglutarate + CO2 + NADPH (EC 1.1.1.42)
   enzyme: isocitrate dehydrogenase, encoded by LOC104599192, LOC104599244, LOC104599821, LOC104593153, LOC104593346, LOC104601278, LOC104603177, LOC104591424
7. NAD+ + D-threo-isocitrate => 2-oxoglutarate + NADH + CO2 (EC 1.1.1.286, 1.1.1.41)
   enzyme: isocitrate dehydrogenase, encoded by LOC104599192, LOC104599244, LOC104599821, LOC104593153, LOC104593346, LOC104601278, LOC104603177, LOC104591424
   follows step 5
8. 2-oxoglutarate + L-glutamine + 2 reduced ferredoxin [iron-sulfur] cluster + 2 H+ => 2 L-glutamate + 2 oxidized ferredoxin [iron-sulfur] cluster (EC 1.4.7.1)
   enzyme: glutamate dehydrogenase (ferredoxin), encoded by LOC104611350
   follows step 6
9. ammonium + L-glutamate + ATP => H+ + L-glutamine + ADP + phosphate (EC 6.3.1.2)
   enzyme: glutamine synthetase, encoded by LOC104592454, LOC104588898, LOC104604575, LOC104596403, LOC104607404, LOC104607411

Genes (26): LOC104586873, LOC104613169, LOC104611594, LOC104600964, LOC104613119, LOC104603083, LOC104603546, LOC104609004, LOC104610937, LOC104612799, LOC104604302, LOC104599192, LOC104599244, LOC104599821, LOC104593153, LOC104593346, LOC104601278, LOC104603177, LOC104591424, LOC104611350, LOC104592454, LOC104588898, LOC104604575, LOC104596403, LOC104607404, LOC104607411

Pathway name: L-glutamine biosynthesis III

Identifier: PWY-6549
Synonyms: L-glutamine biosynthesis (nitrogen remobilization from senescing leaves); glutamine biosynthesis (nitrogen remobilization from senescing leaves)
Pathway class: L-glutamine Biosynthesis
Linked pathways: pyruvate -> alanine degradation III
Evidence in the reference record: experimental
References: PMID 20202167

Summary (from the reference record of this pathway):
General Background In plants, the protein levels in seeds influence seed survival in natural settings and help determine the seeds' nutritional value and processing properties when they are grown for human and animal consumption. A large fraction of this protein content may be derived from the remobilization of nitrogen from proteins in senescing leaves [PMID 11244107, 16690166, 17244043]. This nitrogen can be transported in the form of amino acids, prinicipally glutamine, through the phloem. Improving the efficiency of this process could lead to the production of seed-based crops with higher protein levels [PMID 20202167]. One of the enzymes in this pathway, pyruvate, orthodiphosphate dikinase (PPDK), plays a prominent role in photosynthesis in C4 plants such as Zea mays (maize), yet it is also expressed in C3 plants, such as Arabidopsis thaliana col. This pathway may help to explain the physiological function of PPDK in C3 plants [PMID 20202167]. Interestingly, in all plant species studied to date, both a cytosolic and a chloroplastic isoform of the PPDK enzyme are generated from alternative promoters upstream of the same chromosomal locus. Over-expression of the cytosolic form of this enzyme in Arabidopsis during senescence can lead to an increase in seed weight and seed nitrogen content indicating that this form of the enzyme may be important for nitrogen remobilization [PMID 20202167]. About This Pathway Portions of this pathway likely occurs in several subcellular compartments, notably, the cytosol, mitochondria, and chloroplast. The pyruvate that initally feeds into this pathway may be derived from the deamination of some amino acids, such as threonine, glycine, serine, alanine, and cysteine. Starting with pyruvate, after the sequential activities of cytosolic PPDK and PEP carboxylase, the oxaloacetate (OAA) produced can flow into the TCA cycle in the mitochondria where it can be converted to citrate. The citrate may be metabolized in the mitochondria or the cytosol by aconitase. The subsequent transformation of isocitrate into 2-oxoglutarate can be catalyzed by NAD+-dependent isocitrate dehydrogenase in the mitochondria [PMID 16527867] or by NADP+-dependent isocitrate dehydrogenase in the cytosol [PMID 20199623, 20202167]. In the chloroplast, this 2-oxoglutarate carbon skeleton can then be transformed into a nitrogen-transporting amino acid by the activities of glutamate synthase and glutamine synthase. The resulting L-glutamine can then be exported to seeds through the phloem [PMID 20202167].
